Organism: Citrus clementina
Source: MapMan bin assignment (PLAZA 5.0)

Genes assigned to this bin (1):
- LOC18054602 (DNA mismatch repair protein MSH5)

MapMan bin: Cell cycle organisation > mitosis and meiosis > meiotic recombination > meiotic crossover > class I interference-sensitive crossover pathway > MSH4-MSH5 Holliday junction stabilizing heterodimer > component MSH5
Identifier: 13.3.5.5.1.2.2
Parent bin: Cell cycle organisation > mitosis and meiosis > meiotic recombination > meiotic crossover > class I interference-sensitive crossover pathway > MSH4-MSH5 Holliday junction stabilizing heterodimer
